Porphyrin metabolism - Deinococcus irradiatisoli
KEGG pathway dez00860
Organism: Deinococcus irradiatisoli (Prokaryotes > Bacteria > Deinococcota > Deinococcus)
Projected from a reference pathway through KEGG orthologs, so not all of it need apply to this organism.
Class: Metabolism > Metabolism of cofactors and vitamins

[Siroheme biosynthesis, glutamyl-tRNA => siroheme (module M00846, partly present)]
1. L-Glutamyl-tRNA(Glu) => (S)-4-Amino-5-oxopentanoate. L-Glutamyl-tRNA(Glu) + NADPH + H+ <=> (S)-4-Amino-5-oxopentanoate + tRNA(Glu) + NADP+ (R04109, EC 1.2.1.70). Catalysed by glutamyl-tRNA reductase: DKM44_10060.
2. (S)-4-Amino-5-oxopentanoate => 5-Aminolevulinate. 5-Aminolevulinate <=> (S)-4-Amino-5-oxopentanoate (R02272, EC 5.4.3.8). Catalysed by glutamate-1-semialdehyde 2,1-aminomutase: hemL (DKM44_11125).
3. 5-Aminolevulinate => Porphobilinogen. 2 5-Aminolevulinate <=> Porphobilinogen + 2 H2O (R00036, EC 4.2.1.24). Catalysed by porphobilinogen synthase: DKM44_06250.
4. Porphobilinogen => Hydroxymethylbilane. 4 Porphobilinogen + H2O <=> Hydroxymethylbilane + 4 Ammonia (R00084, EC 2.5.1.61). Catalysed by hydroxymethylbilane synthase: DKM44_14115.
5. Hydroxymethylbilane => Uroporphyrinogen III. Hydroxymethylbilane <=> Uroporphyrinogen III + H2O (R03165, EC 4.2.1.75). Catalysed by uroporphyrinogen III methyltransferase / synthase: cobA (DKM44_10195).
6. Uroporphyrinogen III => Precorrin 2. 2 S-Adenosyl-L-methionine + Uroporphyrinogen III <=> 2 S-Adenosyl-L-homocysteine + Precorrin 2 (R03194, EC 2.1.1.107). Catalysed by uroporphyrinogen III methyltransferase / synthase: cobA.
7. Precorrin 2 => Sirohydrochlorin. Precorrin 2 + NAD+ <=> Sirohydrochlorin + NADH + H+ (R03947, EC 1.3.1.76). Catalysed by precorrin-2 dehydrogenase: DKM44_10055.
8. Sirohydrochlorin => Siroheme. Reaction R02864. No gene is listed for this step.

[Further reactions]
* Sirohydrochlorin => Cobalt-sirohydrochlorin. Sirohydrochlorin + Cobalt ion <=> Cobalt-sirohydrochlorin + 2 H+ (R05807, EC 4.99.1.3). Catalysed by sirohydrochlorin cobaltochelatase: DKM44_14905.
* L-Glutamate => L-Glutamyl-tRNA(Glu). tRNA(Glu) + L-Glutamate + ATP <=> L-Glutamyl-tRNA(Glu) + Diphosphate + AMP (R05578, EC 6.1.1.17). Catalysed by glutamyl-tRNA synthetase: gluQ (DKM44_07835), DKM44_09535.
* Cob(II)yrinate a,c diamide => Adenosyl cobyrinate a,c diamide. 2 ATP + 2 Cob(II)yrinate a,c diamide + [Reduced NADPH---hemoprotein reductase] <=> 2 Triphosphate + 2 Adenosyl cobyrinate a,c diamide + [Oxidized NADPH---hemoprotein reductase] (R12184, EC 2.5.1.17). Catalysed by cob(I)alamin adenosyltransferase: DKM44_13105.
* Siroheme => 12,18-Didecarboxysiroheme. Siroheme <=> 12,18-Didecarboxysiroheme + 2 CO2 (R12000, EC 4.1.1.111). Catalysed by siroheme decarboxylase: DKM44_14750.
* Cob(I)yrinate a,c diamide => Adenosyl cobyrinate a,c diamide. Cob(I)yrinate a,c diamide + ATP <=> Adenosyl cobyrinate a,c diamide + Triphosphate (R05220, EC 2.5.1.17). Catalysed by cob(I)alamin adenosyltransferase: DKM44_13105.
* Protoporphyrin => Magnesium protoporphyrin. ATP + Protoporphyrin + Magnesium cation + H2O <=> ADP + Orthophosphate + Magnesium protoporphyrin + 2 H+ (R03877, EC 6.6.1.1). Catalysed by magnesium chelatase subunit I: DKM44_14155.
* Heme => Heme O. Heme + H2O + trans,trans-Farnesyl diphosphate <=> Heme O + Diphosphate (R07411, EC 2.5.1.141). Catalysed by heme o synthase: DKM44_06860.
* Heme O => Heme A. Heme O + H2O + 2 Acceptor <=> Heme A + 2 Reduced acceptor (R07412, EC 1.17.99.9). Catalysed by heme a synthase: DKM44_06855.
* Cob(I)alamin => Cobamide coenzyme. ATP + Cob(I)alamin <=> Triphosphate + Cobamide coenzyme (R01492, EC 2.5.1.17). Catalysed by cob(I)alamin adenosyltransferase: DKM44_13105.
* Cobinamide => Adenosyl cobinamide. ATP + Cobinamide <=> Triphosphate + Adenosyl cobinamide (R07268, EC 2.5.1.17). Catalysed by cob(I)alamin adenosyltransferase: DKM44_13105.
